Methionine Metabolism in Brevibacillus panacihumi W25
Subsystem of EMBL GEMs Brevibacillus panacihumi W25, a genome-scale metabolic model of Brevibacillus panacihumi W25. It holds 19 reactions and 13 genes.
The model file names no subsystems; reactions are grouped by the subsystem or pathway that their identifiers have in BiGG, VMH, KEGG or MetaCyc, so a group may be only a fragment of its pathway.

1. 1 2 dihydroxy 3 keto 5 methylthiopentene dioxygenase  2 keto 4 methylthiobutyrate (DKMD2K)
   O2 + 1 2 dihydroxy 3 keto 5 methylthiopentene -> Formate + 2-keto-4-methylthiobutyrate  (cytosol)
   Genes: WP_023558374.1

2. Homoserine O trans acetylase (HSERTA), EC 2.3.1.31
   Acetyl-CoA + L-Homoserine <-> CoA + O Acetyl L homoserine  (cytosol)
   Genes: WP_023556352.1 or WP_023556714.1 or WP_023557747.1

3. O acetylhomoserine  thiol  lyase (AHSERL2), EC 2.5.1.49
   Hydrogen sulfide + O Acetyl L homoserine -> Acetate + H+ + L-Homocysteine  (cytosol)
   Genes: WP_023556714.1 or WP_031305909.1

4. Adenosylhomocysteinase (AHCi), EC 3.3.1.1
   S-Adenosyl-L-homocysteine + H2O <-> Adenosine + L-Homocysteine  (cytosol)
   Genes: WP_023557427.1

5. Homocysteine S-methyltransferase (HCYSMT), EC 2.1.1.10
   S-Adenosyl-L-methionine + L-Homocysteine -> S-Adenosyl-L-homocysteine + H+ + L-Methionine  (cytosol)
   Genes: WP_023554666.1

6. S-adenosylhomocysteine nucleosidase (AHCYSNS), EC 3.2.2.9
   S-Adenosyl-L-homocysteine + H2O -> Adenine + S-Ribosyl-L-homocysteine  (cytosol)
   Genes: WP_023557749.1

7. Cytosine 5 methyltransferase (CYTOM), EC 2.1.1.37
   S-Adenosyl-L-methionine + Cytosine <-> S-Adenosyl-L-homocysteine + H+ + 5-Methylcytosine  (cytosol)

8. Methionine adenosyltransferase (METAT), EC 2.5.1.6
   ATP + H2O + L-Methionine -> S-Adenosyl-L-methionine + Phosphate + Diphosphate  (cytosol)
   Genes: WP_031306314.1

9. Methionine g lyase (METGL), EC 4.4.1.11
   H2O + L-Methionine -> 2-Oxobutanoate + Ammonium + Methanethiol  (cytosol)
   Genes: WP_023554196.1

10. Methionine synthase (METS), EC 2.1.1.13
   5-Methyltetrahydrofolate + L-Homocysteine -> H+ + L-Methionine + 5,6,7,8-Tetrahydrofolate  (cytosol)
   Genes: WP_023554667.1

11. METS (METS_1), EC 2.1.1.13
   5-Methyltetrahydrofolate + L-Homocysteine -> L-Methionine + 5,6,7,8-Tetrahydrofolate  (cytosol)
   Genes: WP_023554667.1

12. Metb1 (METB1), EC 2.5.1.48
   L-Cysteine + O Acetyl L homoserine -> Acetate + L-Cystathionine + H+  (cytosol)
   Genes: WP_031305909.1

13. Cystathionine g lyase (CYSTGL), EC 4.4.1.1
   L-Cystathionine + H2O -> 2-Oxobutanoate + L-Cysteine + Ammonium  (cytosol)
   Genes: WP_031305909.1

14. O-succinylhomoserine lyase (L-cysteine) (SHSL1), EC 2.5.1.48
   L-Cysteine + O-Succinyl-L-homoserine -> L-Cystathionine + H+ + Succinate  (cytosol)
   Genes: WP_023556714.1 or WP_031305909.1

15. Cystathionine b-lyase (CYSTL), EC 4.4.1.8
   L-Cystathionine + H2O -> L-Homocysteine + Ammonium + Pyruvate  (cytosol)
   Genes: WP_023554626.1 or WP_023557455.1 or WP_031305909.1

16. Homoserine O-succinyltransferase (HSST), EC 2.3.1.46
   L-Homoserine + Succinyl-CoA -> CoA + O-Succinyl-L-homoserine  (cytosol)
   Genes: WP_023556352.1

17. O succinylhomoserine lyase  H2S (SHSL2), EC 2.5.1.-, 2.5.1.48
   Hydrogen sulfide + O-Succinyl-L-homoserine -> L-Homocysteine + Succinate  (cytosol)
   Genes: WP_031305909.1

18. O-succinylhomoserine lyase (H2S) (SHSL2r), EC 2.5.1.48
   Hydrogen sulfide + O-Succinyl-L-homoserine -> H+ + L-Homocysteine + Succinate  (cytosol)
   Genes: WP_023556714.1 or WP_031305909.1

19. O succinylhomoserine lyase  elimination   reversible (SHSL4r), EC 4.2.99.9
   H2O + O-Succinyl-L-homoserine -> 2-Oxobutanoate + H+ + Ammonium + Succinate  (cytosol)
   Genes: WP_031305909.1